# Amyotrophic lateral sclerosis - Bubalus kerabau (carabao)
KEGG pathway bke05014
Organism: Bubalus kerabau (carabao) (Eukaryotes > Animals > Mammals > Artiodactyla)
Projected from a reference pathway through KEGG orthologs, so not all of it need apply to this organism.
Only part of this genome's gene assignments is listed here.
Class: Human Diseases > Neurodegenerative disease

Amyotrophic lateral sclerosis (ALS) is a neurodegenerative disorder characterized by a progressive degeneration of motor neurons in the brain and spinal cord. In 90% of patients, ALS is sporadic, with no clear genetic linkage. On the other hand, the remaining 10% of cases show familial inheritance, with mutations in SOD1, TDP43(TARDBP), FUS, or C9orf72 genes being the most frequent causes. In spite of such difference, familial ALS and sporadic ALS have similarities in their pathological features. Proposed disease mechanisms contributing to motor neuron degeneration in ALS are: impaired proteostasis, aberrant RNA processing, mitochondrial disfunction and oxidative stress, microglia activation, and axonal dysfunction.

[Interactions and regulation (reference wiring, genes placed by orthology)]
* APAF1 activates CASP9.
* CASP9 activates CASP3.
* BCL2 binds SOD1.
* SOD1 activates Superoxide/Hydrogen peroxide/Peroxynitrite.
* SOD1 inhibits BCL2, TOMM40/TOMM40L and VDAC1.
* SOD1 indirectly inhibits SDHA group (SDHA, SDHB, SDHC, SDHD) and 129633791 [COX5A] group (129633791 [COX5A], 129622762 [COX5B], 129631470 [COX6B], 129641445 [COX7A], 129650697 [COX7A], 129633235 [COX7B], 129658785 [COX7B]).
* Superoxide/Hydrogen peroxide/Peroxynitrite inhibits SLC1A2.
* ALS2 binds RAC1.
* ALS2 has lost its interaction with RAB5A.
* NOS2 activates Nitric oxide.
* PINK1 activates PRKN.
* The complex of TBK1 + TANK activates SMCR8 by phosphorylation.
* The complex of TBK1 + TANK has lost its interaction with OPTN and SQSTM1.
* SQSTM1 has lost its interaction with MAP1LC3A/MAP1LC3B/MAP1LC3C.
* OPTN has lost its interaction with MAP1LC3A/MAP1LC3B/MAP1LC3C.
* MTOR inhibits the complex of ULK1/ULK2 + ATG13 + RB1CC1 + ATG101 by phosphorylation.
* The complex of C9orf72 + WDR41 + SMCR8 activates RAB8A.
* RAB1A has lost its interaction with C9orf72.
* C9orf72 has lost its interaction with the complex of ULK1/ULK2 + ATG13 + RB1CC1 + ATG101.
* ATG2B/ATG2A binds WIPI2/WIPI1.
* SOD1 inhibits the complex of PSMA6 group (PSMA6, PSMA2, PSMA4, PSMA7, PSMA8, PSMA5, PSMA1, PSMA3, PSMB6, PSMB7, PSMB3, PSMB2, PSMB5, PSMB1, PSMB4, 129627202 [PSMA6], 129620720 [PSMA2], 129628321 [PSMA5], 129642122 [PSMB6]) + PSMC2 group (PSMC2, PSMC1, PSMC6, PSMC3, PSMD2, PSMD1, PSMD3, PSMD12, PSMD11, PSMD6, PSMD7, PSMD13, PSMD4, PSMD8, ADRM1) by phosphorylation.
* SOD1 has lost its interaction with PPP3CB group (PPP3CB, PPP3CC, PPP3CA, PPP3R1, PPP3R2).
* SOD1 inhibits DERL1.
* The complex of ULK1/ULK2 + ATG13 + ATG101 activates the complex of BECN1/BECN2 + PIK3R4 + NRBF2 + PIK3C3 + ATG14 by phosphorylation.
* The complex of BECN1/BECN2 + PIK3R4 + NRBF2 + PIK3C3 + ATG14 activates 1-Phosphatidyl-1D-myo-inositol 3-phosphate.
* 1-Phosphatidyl-1D-myo-inositol 3-phosphate activates WIPI2/WIPI1.
* NCBP1 binds RNA.
* ALYREF binds RNA.
* NXT1/NXT2 binds RNA.
* SRSF3/SRSF7 binds RNA.
* FUS has lost its interaction with RNA.
* ATXN2/ATXN2L has lost its interaction with RNA.
* HNRNPA2B1 group (HNRNPA2B1, 129624635 [HNRNPA1_3], 129627193 [HNRNPA1_3], 129635609 [HNRNPA1_3], 129647945 [HNRNPA2B1], 129659550 [HNRNPA2B1]) has lost its interaction with RNA.
* L-Glutamate activates GRIA1 group (GRIA1, GRIA2, GRIN1, GRIN2A, GRIN2C, GRIN2D).
* SOD1 inhibits HSPA5 by phosphorylation.
* HSPA5 inhibits ATF6, ERN1 and EIF2AK3 by phosphorylation.
* ERN1 activates XBP1/129640039 [XBP1] and TRAF2.
* TRAF2 activates MAP3K5.
* ATF6 induces expression of DDIT3.
* EIF2AK3 activates EIF2S1.
* EIF2S1 activates ATF4/129630924 [ATF4].
* ATF4/129630924 [ATF4] induces expression of DDIT3.
* VAPB/129647450 [VAPB] inhibits ATF6 by phosphorylation.
* TNF activates TNFRSF1A/TNFRSF1B.
* TNFRSF1A/TNFRSF1B activates DAXX.
* DAXX activates MAP3K5.
* MAP3K5 activates MAP2K3 and MAP2K6 by phosphorylation.
* MAP2K6 activates MAPK12 group (MAPK12, MAPK11, MAPK14, MAPK13) by phosphorylation.
* MAPK12 group phosphorylates NEFL, NEFM and NEFH.
* NEFH inhibits KIF5B group (KIF5B, KIF5C, KIF5A, KLC3, KLC1, KLC4, KLC2).
* NEFM inhibits KIF5B group.
* NEFL inhibits KIF5B group.
* MAP2K3 activates MAPK12 group by phosphorylation.
* NOS1 activates Nitric oxide.
* NRG2/NRG3 has lost its interaction with ERBB4.
* Copper activates SOD1.
* SOD1 activates Hydrogen peroxide.
* GPX2 group (GPX2, GPX8, GPX1, GPX3, GPX6, 129645649 [gpx]) activates H2O.
* CAT activates H2O.
* SOD1 activates Hydroxyl radical.
* Hydroxyl radical inhibits NEFL, NEFM and NEFH.
* SOD1 inhibits NEFL.
* PRPH binds NEFL, NEFM and NEFH.
* SOD1 inhibits the complex of DCTN2 group (DCTN2, DCTN4, DCTN5, DCTN6, ACTR1B, ACTR1A, ACTR10) + DNAH6 group (DNAH6, DNAH10, DNAH5, DNAH1, DNAH12, DNAH3, DNAH8, DNAH7, DNAH17, DNAH9, DNAH2, DNAH14, DNAH11, DNAL1, 129648598 [DNAI2]).

[Genes]
* SDHA (129633301): succinate dehydrogenase (ubiquinone) flavoprotein subunit [K00234; EC 1.3.5.1]
* SDHB (129647137): succinate dehydrogenase (ubiquinone) iron-sulfur subunit [K00235; EC 1.3.5.1]
* SDHC (129656620): succinate dehydrogenase (ubiquinone) cytochrome b560 subunit [K00236]
* SDHD (129628536): succinate dehydrogenase (ubiquinone) membrane anchor subunit [K00237]
* 129631083: cytochrome b-c1 complex subunit Rieske, mitochondrial [K00411; EC 7.1.1.8]
* 129626485: ubiquinol-cytochrome c reductase cytochrome c1 subunit [K00413]
* 129635175: ubiquinol-cytochrome c reductase core subunit 1 [K00414]
* 129647116: cytochrome b-c1 complex subunit 6, mitochondrial [K00416]
* 129629634: ubiquinol-cytochrome c reductase subunit 9 [K00419]
* 129632023: ubiquinol-cytochrome c reductase subunit 10 [K00420]
* GPX2 (129621673): glutathione peroxidase [K00432; EC 1.11.1.9]
* GPX8 (129632786): glutathione peroxidase [K00432; EC 1.11.1.9]
* GPX1 (129635363): glutathione peroxidase [K00432; EC 1.11.1.9]
* GPX3 (129635750): glutathione peroxidase [K00432; EC 1.11.1.9]
* GPX6 (129645648): glutathione peroxidase [K00432; EC 1.11.1.9]
* 129645649: glutathione peroxidase [K00432; EC 1.11.1.9]
* PIK3C3 (129636129): phosphatidylinositol 3-kinase [K00914; EC 2.7.1.137]
* APAF1 (129649230): apoptotic protease-activating factor [K02084]
* ATP5PB (129654966): F-type H+-transporting ATPase subunit b [K02127]
* ATP5MC3 (129646260): F-type H+-transporting ATPase subunit c [K02128]
* ATP5MC1 (129649104): F-type H+-transporting ATPase subunit c [K02128]
* ATP5MC2 (129654855): F-type H+-transporting ATPase subunit c [K02128]
* ATP5F1A (129635771): F-type H+-transporting ATPase subunit alpha [K02132]
* ATP5F1B (129650027): F-type H+-transporting ATPase subunit beta [K02133; EC 7.1.2.2]
* ATP5F1D (129631851): F-type H+-transporting ATPase subunit delta [K02134]
* 129659955: F-type H+-transporting ATPase subunit delta [K02134]
* ATP5F1C (129625345): F-type H+-transporting ATPase subunit gamma [K02136]
* ATP5PO (129643309): F-type H+-transporting ATPase subunit O [K02137]
* 129646278: F-type H+-transporting ATPase subunit d [K02138]
* ATP5PD (129648621): F-type H+-transporting ATPase subunit d [K02138]
* BAD (129652381): Bcl-2-antagonist of cell death [K02158]
* BAX (129632171): apoptosis regulator BAX [K02159]
* BCL2 (129636234): apoptosis regulator Bcl-2 [K02161]
* CASP3 (129643179): caspase 3 [K02187; EC 3.4.22.56]
* 129633791: cytochrome c oxidase subunit 5a [K02264]
* 129622762: cytochrome c oxidase subunit 5B, mitochondrial isoform X1 [K02265]
* 129631470: cytochrome c oxidase subunit 6B1 [K02267]
* 129641445: cytochrome c oxidase subunit 7A2, mitochondrial-like [K02270]
* 129650697: cytochrome c oxidase subunit 7A2, mitochondrial-like [K02270]
* 129633235: cytochrome c oxidase subunit 7B, mitochondrial-like [K02271]
* 129658785: cytochrome c oxidase subunit 7B, mitochondrial-like [K02271]
* DAXX (129646044): death-associated protein 6 [K02308]
* PSMA1 (129628917): 20S proteasome subunit alpha 6 [K02725; EC 3.4.25.1]
* 129620720: 20S proteasome subunit alpha 2 [K02726; EC 3.4.25.1]
* PSMA2 (129659406): 20S proteasome subunit alpha 2 [K02726; EC 3.4.25.1]
* PSMA3 (129621596): 20S proteasome subunit alpha 7 [K02727; EC 3.4.25.1]
* PSMA4 (129633682): 20S proteasome subunit alpha 3 [K02728; EC 3.4.25.1]
* 129628321: 20S proteasome subunit alpha 5 [K02729; EC 3.4.25.1]
* PSMA5 (129655013): 20S proteasome subunit alpha 5 [K02729; EC 3.4.25.1]
* 129627202: 20S proteasome subunit alpha 1 [K02730; EC 3.4.25.1]
* PSMA6 (129633644): 20S proteasome subunit alpha 1 [K02730; EC 3.4.25.1]
* PSMA7 (129625755): 20S proteasome subunit alpha 4 [K02731; EC 3.4.25.1]
* PSMA8 (129636249): 20S proteasome subunit alpha 4 [K02731; EC 3.4.25.1]
* PSMB1 (129620263): 20S proteasome subunit beta 6 [K02732; EC 3.4.25.1]
* PSMB2 (129655704): 20S proteasome subunit beta 4 [K02734; EC 3.4.25.1]
* PSMB3 (129649058): 20S proteasome subunit beta 3 [K02735; EC 3.4.25.1]
* PSMB4 (129654743): 20S proteasome subunit beta 7 [K02736; EC 3.4.25.1]
* PSMB5 (129621068): 20S proteasome subunit beta 5 [K02737; EC 3.4.25.1]
* 129642122: 20S proteasome subunit beta 1 [K02738; EC 3.4.25.1]
* PSMB6 (129651333): 20S proteasome subunit beta 1 [K02738; EC 3.4.25.1]
* PSMB7 (129623537): 20S proteasome subunit beta 2 [K02739; EC 3.4.25.1]
* PSMD2 (129643790): 26S proteasome regulatory subunit N1 [K03028]
* PSMD4 (129654750): 26S proteasome regulatory subunit N10 [K03029]
* PSMD8 (129632568): 26S proteasome regulatory subunit N12 [K03031]
* PSMD1 (129646861): 26S proteasome regulatory subunit N2 [K03032]
* PSMD3 (129649028): 26S proteasome regulatory subunit N3 [K03033]
* PSMD12 (129648809): 26S proteasome regulatory subunit N5 [K03035]
* PSMD11 (129649618): 26S proteasome regulatory subunit N6 [K03036]
* PSMD6 (129635555): 26S proteasome regulatory subunit N7 [K03037]
* PSMD7 (129632406): 26S proteasome regulatory subunit N8 [K03038]
* PSMD13 (129652157): 26S proteasome regulatory subunit N9 [K03039]
* PSMC2 (129659098): 26S proteasome regulatory subunit T1 [K03061]
* PSMC1 (129621910): 26S proteasome regulatory subunit T2 [K03062]
* PSMC6 (129620891): 26S proteasome regulatory subunit T4 [K03064]
* PSMC3 (129627656): 26S proteasome regulatory subunit T5 [K03065]
* TNF (129647542): tumor necrosis factor superfamily, member 2 [K03156]
* TNFRSF1A (129643811): tumor necrosis factor receptor superfamily member 1A [K03158]
* TRAF2 (129623754): TNF receptor-associated factor 2 [K03173; EC 2.3.2.27]
* EIF2S1 (129621698): translation initiation factor 2 subunit 1 [K03237]
* CAT (129629306): catalase [K03781; EC 1.11.1.6]
* NDUFS1 (129646684): NADH dehydrogenase (ubiquinone) Fe-S protein 1 [K03934; EC 7.1.1.2]
* NDUFS2 (129656611): NADH dehydrogenase (ubiquinone) Fe-S protein 2 [K03935; EC 7.1.1.2]
* NDUFS3 (129627663): NADH dehydrogenase (ubiquinone) Fe-S protein 3 [K03936; EC 7.1.1.2]
* 129657171: NADH dehydrogenase (ubiquinone) Fe-S protein 4 [K03937]
* NDUFS5 (129655649): NADH dehydrogenase (ubiquinone) Fe-S protein 5 [K03938]
* NDUFS6 (129632956): NADH dehydrogenase (ubiquinone) Fe-S protein 6 [K03939]
* NDUFS8 (129652252): NADH dehydrogenase (ubiquinone) Fe-S protein 8 [K03941; EC 7.1.1.2]
* NDUFV1 (129652250): NADH dehydrogenase (ubiquinone) flavoprotein 1 [K03942; EC 7.1.1.2]
* 129628675: NADH dehydrogenase (ubiquinone) flavoprotein 2 [K03943; EC 7.1.1.2]
* NDUFV2 (129635882): NADH dehydrogenase (ubiquinone) flavoprotein 2 [K03943; EC 7.1.1.2]
* NDUFA2 (129633711): NADH dehydrogenase (ubiquinone) 1 alpha subcomplex subunit 2 [K03946]
* NDUFA5 (129659450): NADH dehydrogenase (ubiquinone) 1 alpha subcomplex subunit 5 [K03949]
* NDUFA6 (129641522): NADH dehydrogenase (ubiquinone) 1 alpha subcomplex subunit 6 [K03950]
* NDUFA8 (129623507): NADH dehydrogenase (ubiquinone) 1 alpha subcomplex subunit 8 [K03952]
* NDUFA9 (129643765): NADH dehydrogenase (ubiquinone) 1 alpha subcomplex subunit 9 [K03953]
* NDUFA10 (129655773): NADH dehydrogenase (ubiquinone) 1 alpha subcomplex subunit 10 [K03954]
* NDUFAB1 (129638095): NADH dehydrogenase (ubiquinone) 1 alpha/beta subcomplex 1, acyl-carrier protein [K03955]
* NDUFB2 (129659583): NADH dehydrogenase (ubiquinone) 1 beta subcomplex subunit 2 [K03958]
* NDUFB5 (129643845): NADH dehydrogenase (ubiquinone) 1 beta subcomplex subunit 5 [K03961]
* NDUFB7 (129624708): NADH dehydrogenase (ubiquinone) 1 beta subcomplex subunit 7 [K03963]
* NDUFB8 (129636785): NADH dehydrogenase (ubiquinone) 1 beta subcomplex subunit 8 [K03964]
* NDUFB9 (129626626): NADH dehydrogenase (ubiquinone) 1 beta subcomplex subunit 9 [K03965]
* NDUFB10 (129637776): NADH dehydrogenase (ubiquinone) 1 beta subcomplex subunit 10 [K03966]
* NDUFC1 (129629896): NADH dehydrogenase (ubiquinone) 1 subunit C1 [K03967]
* NDUFC2 (129652622): NADH dehydrogenase (ubiquinone) 1 subunit C2 [K03968]
* PPP3CB (129620024): serine/threonine-protein phosphatase 2B catalytic subunit [K04348; EC 3.1.3.16]
* PPP3CC (129650338): serine/threonine-protein phosphatase 2B catalytic subunit [K04348; EC 3.1.3.16]
* PPP3CA (129657531): serine/threonine-protein phosphatase 2B catalytic subunit [K04348; EC 3.1.3.16]
* 129630924: cyclic AMP-dependent transcription factor ATF-4 [K04374]
* ATF4 (129642326): cyclic AMP-dependent transcription factor ATF-4 [K04374]
* RAC1 (129638016): Ras-related C3 botulinum toxin substrate 1 [K04392]
* CASP9 (129653192): caspase 9 [K04399; EC 3.4.22.62]
* MAP3K5 (129620053): mitogen-activated protein kinase kinase kinase 5 [K04426; EC 2.7.11.25]
* MAP2K3 (129649166): mitogen-activated protein kinase kinase 3 [K04432; EC 2.7.12.2]
* MAP2K6 (129648559): mitogen-activated protein kinase kinase 6 [K04433; EC 2.7.12.2]
* MAPK12 (129636274): p38 MAP kinase [K04441; EC 2.7.11.24]
* MAPK11 (129636337): p38 MAP kinase [K04441; EC 2.7.11.24]
* MAPK14 (129645985): p38 MAP kinase [K04441; EC 2.7.11.24]
* MAPK13 (129645986): p38 MAP kinase [K04441; EC 2.7.11.24]
* DDIT3 (129650246): DNA damage-inducible transcript 3 [K04452]
* UBQLN3 (129628645): ubiquilin [K04523]
* UBQLN2 (129638773): ubiquilin [K04523]
* UBQLN1 (129650438): ubiquilin [K04523]
* UBQLN4 (129654631): ubiquilin [K04523]
* PRKN (129620236): parkin [K04556; EC 2.3.2.31]
* SOD1 (129643336): superoxide dismutase, Cu-Zn family [K04565; EC 1.15.1.1]
* BCL2L1 (129625823): Bcl-2-like 1 (apoptosis regulator Bcl-X) [K04570]
* NEFL (129650373): neurofilament light polypeptide [K04572]
* NEFM (129651656): neurofilament medium polypeptide (neurofilament 3) [K04573]
* NEFH (129629608): neurofilament heavy polypeptide [K04574]
* ALS2 (129646635): amyotrophic lateral sclerosis 2 protein [K04575]
* BID (129643276): BH3 interacting domain death agonist [K04726]
* ERBB4 (129646720): receptor tyrosine-protein kinase erbB-4 [K05085; EC 2.7.10.1]
* TNFRSF1B (129653036): tumor necrosis factor receptor superfamily member 1B [K05141]
* GRIA1 (129636187): glutamate receptor 1 [K05197]
* GRIA2 (129629496): glutamate receptor 2 [K05198]
* GRIN1 (129623765): glutamate receptor ionotropic, NMDA 1 [K05208]
* GRIN2A (129637392): glutamate receptor ionotropic, NMDA 2A [K05209]
* GRIN2C (129648614): glutamate receptor ionotropic, NMDA 2C [K05211]
* GRIN2D (129630945): glutamate receptor ionotropic, NMDA 2D [K05212]
* TBK1 (129650878): TANK-binding kinase 1 [K05410; EC 2.7.11.10]
* NRG2 (129633380): neuregulin 2 [K05456]
* NRG3 (129621402): neuregulin 3 [K05457]
* SLC1A2 (129628344): solute carrier family 1 (glial high affinity glutamate transporter), member 2 [K05613]
* PINK1 (129647099): PTEN induced putative kinase 1 [K05688; EC 2.7.11.1]
* ACTB (129638116): actin beta/gamma 1 [K05692]
* ACTG1 (129648746): actin beta/gamma 1 [K05692]
* PFN4 (129623399): profilin [K05759]
* 129640154: profilin [K05759]
* PFN3 (129642138): profilin [K05759]
* PFN2 (129644046): profilin [K05759]
* PFN1 (129649401): profilin [K05759]
* VDAC1 (129632220): voltage-dependent anion channel protein 1 [K05862]
* PPP3R1 (129623273): serine/threonine-protein phosphatase 2B regulatory subunit [K06268]
* PPP3R2 (129650561): serine/threonine-protein phosphatase 2B regulatory subunit [K06268]
* ADRM1 (129625749): 26S proteasome regulatory subunit N13 [K06691]
* MTOR (129653055): serine/threonine-protein kinase mTOR [K07203; EC 2.7.11.1]
* 129629680: tubulin alpha-3 chain [K07374]
* 129653275: tubulin alpha-1C chain isoform X1 [K07374]
* TUBB4B (129623778): tubulin beta [K07375]
* TUBB1 (129625019): tubulin beta [K07375]
* TUBB4A (129626784): tubulin beta [K07375]
* TUBB6 (129635929): tubulin beta [K07375]
* TUBB2A (129645377): tubulin beta [K07375]
* 129645379: tubulin beta [K07375]
* TUBB (129645702): tubulin beta [K07375]
* 129652934: tubulin beta [K07375]
* PRPH (129641699): peripherin [K07607]
* RAB1A (129623251): Ras-related protein Rab-1A [K07874]
* RAB5A (129644369): Ras-related protein Rab-5A [K07887]
* RAB8A (129624364): Ras-related protein Rab-8A [K07901]
* ULK2 (129649213): serine/threonine-protein kinase ULK2 [K08269; EC 2.7.11.1]
* ATG13 (129627630): autophagy-related protein 13 [K08331]
* PIK3R4 (129644331): phosphoinositide-3-kinase, regulatory subunit 4 [K08333; EC 2.7.11.1]
* BECN1 (129648952): beclin [K08334]
* BECN2 (129653971): beclin [K08334]
* ERN1 (129648834): serine/threonine-protein kinase/endoribonuclease IRE1 [K08852; EC 2.7.11.1, 3.1.26.-]
* EIF2AK3 (129623161): eukaryotic translation initiation factor 2-alpha kinase 3 [K08860; EC 2.7.11.1]
* XBP1 (129629494): X box-binding protein 1 [K09027]
* 129640039: X box-binding protein 1 [K09027]
* ATF6 (129655857): cyclic AMP-dependent transcription factor ATF-6 alpha [K09054]
* TPR (129653366): nucleoprotein TPR [K09291]
* HSPA5 (129623547): endoplasmic reticulum chaperone BiP [K09490; EC 5.6.1.10]
* KIF5B (129625505): kinesin family member 5 (plus-end-directed kinesin ATPase) [K10396; EC 5.6.1.3]
* KIF5C (129646447): kinesin family member 5 (plus-end-directed kinesin ATPase) [K10396; EC 5.6.1.3]
* KIF5A (129650270): kinesin family member 5 (plus-end-directed kinesin ATPase) [K10396; EC 5.6.1.3]
* KLC3 (129631118): kinesin light chain [K10407]
* KLC1 (129634169): kinesin light chain [K10407]
* KLC4 (129645873): kinesin light chain [K10407]
* KLC2 (129652300): kinesin light chain [K10407]
* DNAH6 (129623196): dynein axonemal heavy chain [K10408]
* DNAH10 (129630307): dynein axonemal heavy chain [K10408]
* DNAH5 (129633045): dynein axonemal heavy chain [K10408]
* DNAH1 (129634958): dynein axonemal heavy chain [K10408]
* DNAH12 (129635213): dynein axonemal heavy chain [K10408]
* DNAH3 (129637798): dynein axonemal heavy chain [K10408]
* DNAH8 (129645939): dynein axonemal heavy chain [K10408]
* DNAH7 (129646581): dynein axonemal heavy chain [K10408]
* DNAH17 (129648706): dynein axonemal heavy chain [K10408]
* DNAH9 (129649261): dynein axonemal heavy chain [K10408]
* DNAH2 (129649325): dynein axonemal heavy chain [K10408]
* DNAH14 (129654255): dynein axonemal heavy chain [K10408]
* DNAH11 (129659007): dynein axonemal heavy chain [K10408]
* DNAL1 (129621780): dynein axonemal light chain 1 [K10411]
* DCTN2 (129650229): dynactin 2 [K10424]
* DCTN4 (129635608): dynactin 4 [K10426]
* DCTN5 (129638188): dynactin 5 [K10427]
* DCTN6 (129643081): dynactin 6 [K10428]
* MAP1LC3A (129625868): microtubule-associated protein 1 light chain [K10435]
* MAP1LC3B (129631341): microtubule-associated protein 1 light chain [K10435]
* MAP1LC3C (129653972): microtubule-associated protein 1 light chain [K10435]
* SETX (129623678): ATP-dependent RNA/DNA helicase, senataxin [K10706; EC 5.6.2.5, 5.6.2.3]
* VAPB (129625781): vesicle-associated membrane protein-associated protein B [K10707]
* 129647450: vesicle-associated membrane protein-associated protein B [K10707]
* 129648598: dynein axonemal intermediate chain 2-like [K11143]
* NDUFB11 (129638602): NADH dehydrogenase (ubiquinone) 1 beta subcomplex subunit 11 [K11351]
* NDUFA12 (129655193): NADH dehydrogenase (ubiquinone) 1 alpha subcomplex subunit 12 [K11352]
* NDUFA13 (129623096): NADH dehydrogenase (ubiquinone) 1 alpha subcomplex subunit 13 [K11353]
* HDAC6 (129639026): histone deacetylase 6 [K11407; EC 3.5.1.98]
* TOMM40 (129631643): mitochondrial import receptor subunit TOM40 [K11518]
* TOMM40L (129656616): mitochondrial import receptor subunit TOM40 [K11518]
* DERL1 (129626655): Derlin-1 [K11519]
* 129623138: E3 SUMO-protein ligase RanBP2 [K12172; EC 2.3.2.-]
* TANK (129646382): TRAF family member-associated NF-kappa-B activator [K12650]
* 129624635: heterogeneous nuclear ribonucleoprotein A3-like isoform X1 [K12741]
* 129627193: heterogeneous nuclear ribonucleoprotein A1-like [K12741]
* 129635609: heterogeneous nuclear ribonucleoprotein A1-like [K12741]
* ALYREF (129648766): THO complex subunit 4 [K12881]
* NCBP1 (129650284): nuclear cap-binding protein subunit 1 [K12882]
* SRSF3 (129645975): serine/arginine-rich splicing factor 3 [K12892]
* SRSF7 (129622933): serine/arginine-rich splicing factor 7 [K12896]
* FUS (129637517): RNA-binding protein FUS [K13098]
* 129647945: heterogeneous nuclear ribonucleoproteins A2/B1-like [K13158]
* HNRNPA2B1 (129659323): heterogeneous nuclear ribonucleoproteins A2/B1 [K13158]
* 129659550: heterogeneous nuclear ribonucleoproteins A2/B1-like isoform X1 [K13158]
* MATR3 (129633220): matrin 3 [K13213]
* NOS1 (129629829): nitric-oxide synthase, brain [K13240; EC 1.14.13.39]
* NOS2 (129651378): nitric-oxide synthase, inducible [K13241; EC 1.14.13.39]
* VCP (129650202): transitional endoplasmic reticulum ATPase [K13525]
* SEC13 (129635342): protein transport protein SEC13 [K14004]
* NXT1 (129625590): NTF2-related export protein 1/2 [K14285]
* NXT2 (129638587): NTF2-related export protein 1/2 [K14285]
* NUP153 (129645480): nuclear pore complex protein Nup153 [K14296]
* RAE1 (129625788): mRNA export factor [K14298]
* SEH1L (129635878): nucleoporin SEH1 [K14299]
* NUP133 (129657507): nuclear pore complex protein Nup133 [K14300]
* NUP107 (129651272): nuclear pore complex protein Nup107 [K14301]
* NUP160 (129627670): nuclear pore complex protein Nup160 [K14303]
* NUP85 (129648630): nuclear pore complex protein Nup85 [K14304]
* NUP43 (129620140): nuclear pore complex protein Nup43 [K14305]
* NUP62 (129631938): nuclear pore complex protein Nup62 [K14306]
* NUP62CL (129640058): nuclear pore complex protein Nup62 [K14306]
* NUP58 (129624507): nucleoporin p58/p45 [K14307]
* NUP54 (129657990): nuclear pore complex protein Nup54 [K14308]
* NUP93 (129631121): nuclear pore complex protein Nup93 [K14309]
* NUP205 (129659543): nuclear pore complex protein Nup205 [K14310]
* NUP188 (129623626): nuclear pore complex protein Nup188 [K14311]
* NUP155 (129633362): nuclear pore complex protein Nup155 [K14312]
* NUP35 (129646182): nuclear pore complex protein Nup53 [K14313]
* NUP210 (129635145): nuclear pore complex protein Nup210 [K14314]
* NUP210L (129654699): nuclear pore complex protein Nup210 [K14314]
* NDC1 (129655428): nucleoporin NDC1 [K14315]
* POM121C (129638202): nuclear pore complex protein Nup121 [K14316]
* POM121L2 (129645546): nuclear pore complex protein Nup121 [K14316]
* NUP214 (129623664): nuclear pore complex protein Nup214 [K14317]
* SQSTM1 (129622495): sequestosome 1 [K14381]
* ACTR1B (129622763): centractin [K16575]
* ACTR1A (129636436): centractin [K16575]
* ACTR10 (129621594): actin-related protein 10 [K16576]
* ANXA7 (129620048): annexin A7/11 [K17095]
* ANXA11 (129621258): annexin A7/11 [K17095]
* RB1CC1 (129626675): RB1-inducible coiled-coil protein 1 [K17589]
* ATG14 (129621561): beclin 1-associated autophagy-related key regulator [K17889]
* ATG2B (129634362): autophagy-related protein 2 [K17906]
* ATG2A (129652361): autophagy-related protein 2 [K17906]
* WIPI2 (129637473): autophagy-related protein 18 [K17908]
* WIPI1 (129648547): autophagy-related protein 18 [K17908]
* GLE1 (129623610): nucleoporin GLE1 [K18723]
* SPG11 (129621922): spatacsin [K19026]
* ATG101 (129654357): autophagy-related protein 101 [K19730]
* OPTN (129625444): optineurin [K19946]
* SIGMAR1 (129650429): sigma non-opioid intracellular receptor [K20719]
* MCU (129619932): calcium uniporter protein, mitochondrial [K20858]
* NRBF2 (129659195): nuclear receptor-binding factor 2 [K21246]
* ULK1 (129629585): serine/threonine-protein kinase ULK1 [K21357; EC 2.7.11.1]
* CHCHD10 (129629837): coiled-coil-helix-coiled-coil-helix domain-containing protein 10 [K22759]
* FIG4 (129619820): phosphatidylinositol 3,5-bisphosphate 5-phosphatase [K22913; EC 3.1.3.-]
* C9orf72 (129649885): guanine nucleotide exchange protein C9orf72 [K23609]
* WDR41 (129620856): WD repeat-containing protein 41 [K23610]
* SMCR8 (129649194): guanine nucleotide exchange protein SMCR8 [K23611]
* ATXN2 (129629637): ataxin-2 [K23625]
* ATXN2L (129637337): ataxin-2 [K23625]
